Lipid metabolism > lipid trafficking > peroxisomal fatty acid transporter (PXA1)
Brassica rapa, MapMan bin assignment (PLAZA 5.0)

Identifier: 5.8.4
Parent bin: Lipid metabolism > lipid trafficking

Genes assigned to this bin (1):
- BraA08t34285Z
